A KEGG organism pathway
Organism: Candidatus Pelagibacter giovannonii (Prokaryotes > Bacteria > Alphaproteobacteria > Pelagibacter)
Derived from the reference map by orthology, which does not show that the pathway is active here.

## Reactions
  L-Tyrosine <=> 3-(4-Hydroxyphenyl)pyruvate. L-Tyrosine + 2-Oxoglutarate <=> 3-(4-Hydroxyphenyl)pyruvate + L-Glutamate (R00734, EC 2.6.1.1, 2.6.1.9). Catalysed by aspartate aminotransferase: E5R92_04935, E5R92_05900; histidinol-phosphate aminotransferase: E5R92_05245.
  Succinate semialdehyde => Succinate. Succinate semialdehyde + NAD+ + H2O <=> Succinate + NADH + H+ (R00713, EC 1.2.1.16). Catalysed by succinate-semialdehyde dehydrogenase / glutarate-semialdehyde dehydrogenase: E5R92_02245.
  Succinate semialdehyde => Succinate. Succinate semialdehyde + NADP+ + H2O <=> Succinate + NADPH + H+ (R00714, EC 1.2.1.16, 1.2.1.79). Catalysed by succinate-semialdehyde dehydrogenase / glutarate-semialdehyde dehydrogenase: E5R92_02245.

The pathway described above: Tyrosine metabolism - Candidatus Pelagibacter giovannonii
KEGG pathway peg00350
Class: Metabolism > Amino acid metabolism
